Organism: Mycobacterium tuberculosis H37Ra. Proteins placed by automatic annotation (unreviewed entries).

Sub-pathway: CDP-diacylglycerol from sn-glycerol 3-phosphate
Step 3 of 3: phosphatidate cytidylyltransferase (EC 2.7.7.41). Genes: cdsA (MRA_2906, A5U6N6)
  a 1,2-diacyl-sn-glycero-3-phosphate + CTP + H(+) = a CDP-1,2-diacyl-sn-glycerol + diphosphate [RHEA:16229]

Pathway: CDP-diacylglycerol biosynthesis (phospholipid metabolism) in Mycobacterium tuberculosis H37Ra.
